A KEGG organism pathway
Organism: Geobacillus subterraneus (Prokaryotes > Bacteria > Bacilli > Geobacillus)
Projected from a reference pathway through KEGG orthologs, so not all of it need apply to this organism.

## Reaction sequence 1
(1) Chorismate <=> Isochorismate (R01717, EC 5.4.4.2). Catalysed by menaquinone-specific isochorismate synthase: GS3922_01875.
(2) Isochorismate => 2-Succinyl-5-enolpyruvyl-6-hydroxy-3-cyclohexene-1-carboxylate. Isochorismate + 2-Oxoglutarate <=> 2-Succinyl-5-enolpyruvyl-6-hydroxy-3-cyclohexene-1-carboxylate + CO2 (R08165, EC 2.2.1.9). Catalysed by 2-succinyl-5-enolpyruvyl-6-hydroxy-3-cyclohexene-1-carboxylate synthase: GS3922_01880.
(3) 2-Succinyl-5-enolpyruvyl-6-hydroxy-3-cyclohexene-1-carboxylate => (1R,6R)-6-Hydroxy-2-succinylcyclohexa-2,4-diene-1-carboxylate. 2-Succinyl-5-enolpyruvyl-6-hydroxy-3-cyclohexene-1-carboxylate <=> (1R,6R)-6-Hydroxy-2-succinylcyclohexa-2,4-diene-1-carboxylate + Pyruvate (R08166, EC 4.2.99.20). Catalysed by 2-succinyl-6-hydroxy-2,4-cyclohexadiene-1-carboxylate synthase: GS3922_01885.
(4) (1R,6R)-6-Hydroxy-2-succinylcyclohexa-2,4-diene-1-carboxylate => 2-Succinylbenzoate. 2-Succinylbenzoate + H2O <=> (1R,6R)-6-Hydroxy-2-succinylcyclohexa-2,4-diene-1-carboxylate (R04031, EC 4.2.1.113). Catalysed by o-succinylbenzoate synthase: GS3922_11785.
(5) 2-Succinylbenzoate => 2-Succinylbenzoyl-CoA. ATP + 2-Succinylbenzoate + CoA <=> AMP + Diphosphate + 2-Succinylbenzoyl-CoA (R04030, EC 6.2.1.26). Catalysed by o-succinylbenzoate---CoA ligase: GS3922_01895.
(6) 2-Succinylbenzoyl-CoA <=> 1,4-Dihydroxy-2-naphthoyl-CoA. 2-Succinylbenzoyl-CoA <=> 1,4-Dihydroxy-2-naphthoyl-CoA + H2O (R07263, EC 4.1.3.36). Catalysed by naphthoate synthase: GS3922_01890.
(7) 1,4-Dihydroxy-2-naphthoyl-CoA => 1,4-Dihydroxy-2-naphthoate. 1,4-Dihydroxy-2-naphthoyl-CoA + H2O <=> 1,4-Dihydroxy-2-naphthoate + CoA (R07262, EC 3.1.2.28). Catalysed by 1,4-dihydroxy-2-naphthoyl-CoA hydrolase: GS3922_08740.
(8) 1,4-Dihydroxy-2-naphthoate + all-trans-Polyprenyl diphosphate => Demethylmenaquinol. all-trans-Polyprenyl diphosphate + 1,4-Dihydroxy-2-naphthoate <=> Demethylmenaquinol + Diphosphate + CO2 (R10757, EC 2.5.1.74). Catalysed by 1,4-dihydroxy-2-naphthoate polyprenyltransferase: GS3922_01870, GS3922_16165.
(9) Demethylmenaquinol => Menaquinol. Demethylmenaquinol + S-Adenosyl-L-methionine <=> Menaquinol + S-Adenosyl-L-homocysteine (R09736, EC 2.1.1.163). Catalysed by demethylmenaquinone methyltransferase / 2-methoxy-6-polyprenyl-1,4-benzoquinol methylase: GS3922_04990.

## Further reactions
  2-Methoxy-6-all-trans-polyprenyl-1,4-benzoquinol => 5-Methoxy-2-methyl-3-(all-trans-polyprenyl)benzene-1,4-diol. S-Adenosyl-L-methionine + 2-Methoxy-6-all-trans-polyprenyl-1,4-benzoquinol <=> S-Adenosyl-L-homocysteine + 5-Methoxy-2-methyl-3-(all-trans-polyprenyl)benzene-1,4-diol (R09737, EC 2.1.1.201). Catalysed by demethylmenaquinone methyltransferase / 2-methoxy-6-polyprenyl-1,4-benzoquinol methylase: GS3922_04990.
  Phylloquinone => Phylloquinol. Phylloquinone + NADH + H+ <=> Phylloquinol + NAD+ (R03816, EC 1.6.5.2). Catalysed by NAD(P)H dehydrogenase (quinone): GS3922_13905.
  Menaquinone => Menaquinol. Menaquinone + H+ + NADH <=> Menaquinol + NAD+ (R02964, EC 1.6.5.2). Catalysed by NAD(P)H dehydrogenase (quinone): GS3922_13905.
  2-Polyprenyl-6-methoxy-1,4-benzoquinone + S-Adenosyl-L-methionine <=> 2-Polyprenyl-3-methyl-6-methoxy-1,4-benzoquinone + S-Adenosyl-L-homocysteine (R08774). Catalysed by demethylmenaquinone methyltransferase / 2-methoxy-6-polyprenyl-1,4-benzoquinol methylase: GS3922_04990.

## Compounds on the reference map, across all species
L-Tyrosine; 4-Hydroxybenzoate; p-Coumaroyl-CoA; Chorismate; Geranyl diphosphate; Geranylgeranyl diphosphate; Ubiquinol; Ubiquinone; trans-Cinnamate; Homogentisate; 4-Coumarate; Menaquinone; Isochorismate; 3-(4-Hydroxyphenyl)pyruvate; Phylloquinone; alpha-Tocopherol; gamma-Tocopherol; 2-Succinylbenzoate; 4-Hydroxybenzoyl-CoA; 2-Succinylbenzoyl-CoA; Phylloquinol; 1,4-Dihydroxy-2-naphthoate; (R)-3-(4-Hydroxyphenyl)lactate; 4-(beta-D-Glucosyloxy)benzoate; all-trans-Nonaprenyl diphosphate; Phytyl diphosphate; 2-Polyprenylphenol; (1R,6R)-6-Hydroxy-2-succinylcyclohexa-2,4-diene-1-carboxylate; Menaquinol; all-trans-Polyprenyl diphosphate; 4-Hydroxy-3-polyprenylbenzoate; Vitamin K1 epoxide; Spirodilactone; Geranylhydroquinone; 2-Phytyl-1,4-naphthoquinone; delta-Tocopherol; beta-Tocopherol; alpha-Tocotrienol; beta-Tocotrienol; gamma-Tocotrienol; delta-Tocotrienol; 1,4-Dihydroxy-2-naphthoyl-CoA; 2-Methyl-6-phytylquinol; 2,3-Dimethyl-5-phytylquinol; 2-Succinyl-5-enolpyruvyl-6-hydroxy-3-cyclohexene-1-carboxylate; Plastoquinol-9; Futalosine; Dehypoxanthine futalosine; Cyclic dehypoxanthine futalosine; 1,4-Dihydroxy-6-naphthoate; Shikonin; 2-Polyprenyl-6-hydroxyphenol; 2-Polyprenyl-6-methoxyphenol; 3,4-Dihydroxy-5-polyprenylbenzoate; 3-Methoxy-4-hydroxy-5-polyprenylbenzoate; 2-Polyprenyl-3-methyl-6-methoxy-1,4-benzoquinone; 2-Polyprenyl-3-methyl-5-hydroxy-6-methoxy-1,4-benzoquinone; 2-Methyl-6-solanyl-1,4-benzoquinol; Geranyl-hydroxybenzoate; 3''-Hydroxy-geranylhydroquinone; Deoxyshikonin; Dihydroechinofuran; Dihydroshikonofuran; Demethylmenaquinol; 2-Methoxy-6-all-trans-polyprenyl-1,4-benzoquinol; 5-Methoxy-2-methyl-3-(all-trans-polyprenyl)benzene-1,4-diol; 2,3-Epoxymenaquinone; 6-Geranylgeranyl-2-methylbenzene-1,4-diol; 6-Geranylgeranyl-2,3-dimethylbenzene-1,4-diol; 3-[(1-Carboxyvinyl)oxy]benzoate; 6-Amino-6-deoxyfutalosine; Demethylphylloquinol; 3-Demethylubiquinol; 2-Carboxy-1,4-naphthoquinone

This pathway is Ubiquinone and other terpenoid-quinone biosynthesis - Geobacillus subterraneus.
KEGG pathway gsr00130
Class: Metabolism > Metabolism of cofactors and vitamins

Ubiquinone (UQ), also called coenzyme Q, and plastoquinone (PQ) are electron carriers in oxidative phosphorylation and photosynthesis, respectively. The quinoid nucleus of ubiquinone is derived from the shikimate pathway; 4-hydroxybenzoate is directly formed from chorismate in bacteria, while it can be formed from either chorismate or tyrosine in yeast. The following biosynthesis of terpenoid moiety involves reactions of prenylation, decarboxylation, and three hydroxylations alternating with three methylations. The order of these reactions are somewhat different between bacteria and yeast. Phylloquinone (vitamin K1), menaquinone (vitamin K2), and tocopherol (vitamin E) are fat-soluble vitamins. Phylloquinone is a compound present in all photosynthetic plants serving as a cofactor for photosystem I-mediated electron transport. Menaquinone is an obligatory component of the electron-transfer pathway in bacteria.

## Modules complete in this genome
  Menaquinone biosynthesis, chorismate (+ polyprenyl-PP) => menaquinol (M00116)

## Related pathways
  Oxidative phosphorylation; Phenylalanine, tyrosine and tryptophan biosynthesis; Terpenoid backbone biosynthesis
